A KEGG organism pathway
Organism: Brachyistius frenatus (kelp perch) (Eukaryotes > Animals > Fishes > other Teleostei)
Derived from the reference map by orthology, which does not show that the pathway is active here.

## Reaction sequence 1
1) D-Fructose 6-phosphate => D-Glucosamine 6-phosphate. L-Glutamine + D-Fructose 6-phosphate <=> L-Glutamate + D-Glucosamine 6-phosphate (R00768, EC 2.6.1.16). Catalysed by glutamine---fructose-6-phosphate transaminase (isomerizing): 138621639, gfpt2 (138633647).
2) D-Glucosamine 6-phosphate => N-Acetyl-D-glucosamine 6-phosphate. Acetyl-CoA + D-Glucosamine 6-phosphate <=> CoA + N-Acetyl-D-glucosamine 6-phosphate (R02058, EC 2.3.1.4). Catalysed by glucosamine-phosphate N-acetyltransferase: gnpnat1 (138616325).
3) N-Acetyl-D-glucosamine 6-phosphate <=> N-Acetyl-alpha-D-glucosamine 1-phosphate (R08193, EC 5.4.2.3). Catalysed by phosphoacetylglucosamine mutase: pgm3 (138630200).
4) N-Acetyl-alpha-D-glucosamine 1-phosphate => UDP-N-acetyl-alpha-D-glucosamine. UTP + N-Acetyl-alpha-D-glucosamine 1-phosphate <=> Diphosphate + UDP-N-acetyl-alpha-D-glucosamine (R00416, EC 2.7.7.23). Catalysed by UDP-N-acetylglucosamine/UDP-N-acetylgalactosamine diphosphorylase: uap1 (138618813), uap1l1 (138632050).

## Reaction sequence 2
1) alpha-D-Glucose => alpha-D-Glucose 6-phosphate. ATP + alpha-D-Glucose <=> ADP + alpha-D-Glucose 6-phosphate (R01786, EC 2.7.1.1, 2.7.1.2). Catalysed by hexokinase: 138615699, hkdc1 (138618145), 138618150, hk2 (138622680), 138635534; glucokinase: gck (138626301).
2) alpha-D-Glucose 6-phosphate <=> D-Glucose 1-phosphate. D-Glucose 1-phosphate <=> alpha-D-Glucose 6-phosphate (R00959, EC 5.4.2.2). Catalysed by phosphoglucomutase: pgm1 (138624518), 138633298; phosphoglucomutase / phosphopentomutase: pgm2 (138620334).
3) D-Glucose 1-phosphate <=> UDP-glucose. UTP + D-Glucose 1-phosphate <=> Diphosphate + UDP-glucose (R00289, EC 2.7.7.9). Catalysed by UTP--glucose-1-phosphate uridylyltransferase: ugp2b (138634395), 138636700.

## Reaction sequence 3
1) D-Mannose => D-Mannose 6-phosphate. ATP + D-Mannose <=> ADP + D-Mannose 6-phosphate (R01326, EC 2.7.1.1). Catalysed by hexokinase: 138615699, hkdc1, 138618150, hk2, 138635534.
2) D-Mannose 6-phosphate <=> D-Mannose 1-phosphate (R01818, EC 5.4.2.8). Catalysed by phosphomannomutase: 138622476, pmm2 (138629918).
3) D-Mannose 1-phosphate <=> GDP-mannose. GTP + D-Mannose 1-phosphate <=> Diphosphate + GDP-mannose (R00885, EC 2.7.7.13). Catalysed by mannose-1-phosphate guanylyltransferase: gmppaa (138620961), gmppb (138629179).

## Reaction sequence 4
1) alpha-D-Galactose => alpha-D-Galactose 1-phosphate. ATP + alpha-D-Galactose <=> ADP + alpha-D-Galactose 1-phosphate (R01092, EC 2.7.1.6). Catalysed by galactokinase: galk1 (138635128).
2) alpha-D-Galactose 1-phosphate <=> UDP-alpha-D-galactose. UDP-glucose + alpha-D-Galactose 1-phosphate <=> D-Glucose 1-phosphate + UDP-alpha-D-galactose (R00955, EC 2.7.7.12). Catalysed by UDPglucose--hexose-1-phosphate uridylyltransferase: galt (138624476).

## Reaction sequence 5 (genes listed for only part of it)
1) UDP-glucose => UDP-glucuronate. UDP-glucose + H2O + 2 NAD+ <=> UDP-glucuronate + 2 NADH + 2 H+ (R00286, EC 1.1.1.22). Catalysed by UDPglucose 6-dehydrogenase: ugdh (138620379).
2) UDP-glucuronate => UDP-D-xylose. UDP-glucuronate <=> UDP-D-xylose + CO2 (R01384, EC 4.1.1.35). Catalysed by UDP-glucuronate decarboxylase: uxs1 (138626125).
3) UDP-D-xylose <=> UDP-L-arabinose. Reaction R01473. No gene is listed for this step.

## Further reactions
N-Acetyl-alpha-D-galactosamine 1-phosphate <=> UDP-N-acetyl-D-galactosamine. UTP + N-Acetyl-alpha-D-galactosamine 1-phosphate <=> Diphosphate + UDP-N-acetyl-D-galactosamine (R10183, EC 2.7.7.83). Catalysed by UDP-N-acetylglucosamine/UDP-N-acetylgalactosamine diphosphorylase: uap1, uap1l1.
N-Acetyl-D-glucosamine => N-Acetyl-D-glucosamine 6-phosphate. ATP + N-Acetyl-D-glucosamine <=> ADP + N-Acetyl-D-glucosamine 6-phosphate (R01201, EC 2.7.1.59). Catalysed by N-acetylglucosamine kinase: nagk (138635185).
D-Fructose 6-phosphate <=> D-Mannose 6-phosphate. D-Mannose 6-phosphate <=> D-Fructose 6-phosphate (R00772, EC 5.3.1.8). Catalysed by mannose-6-phosphate isomerase: mpi (138619138).
UDP-glucose <=> UDP-alpha-D-galactose (R00291, EC 5.1.3.2). Catalysed by UDP-glucose 4-epimerase: gale (138633443).
L-Fucose 1-phosphate <=> GDP-L-fucose. GTP + L-Fucose 1-phosphate <=> Diphosphate + GDP-L-fucose (R01951, EC 2.7.7.30). Catalysed by fucose-1-phosphate guanylyltransferase: fpgt (138618930).
D-Glucuronate => D-Glucuronate 1-phosphate. ATP + D-Glucuronate <=> ADP + D-Glucuronate 1-phosphate (R01476, EC 2.7.1.43). Catalysed by glucuronokinase: gkup (138634504).
UDP-N-acetyl-alpha-D-glucosamine => Chitin. UDP-N-acetyl-alpha-D-glucosamine + Chitin <=> UDP + Chitin (R02335, EC 2.4.1.16). Catalysed by chitin synthase: chs1 (138618133).
Chitin => N-Acetyl-D-glucosamine. Chitin + H2O <=> N-Acetyl-D-glucosamine + Chitin (R01206, EC 3.2.1.14). Catalysed by chitinase: chia.1 (138615144), 138624199, 138624306.
N-Acetyl-D-mannosamine => N-Acetyl-D-mannosamine 6-phosphate. ATP + N-Acetyl-D-mannosamine <=> ADP + N-Acetyl-D-mannosamine 6-phosphate (R02705, EC 2.7.1.60). Catalysed by bifunctional UDP-N-acetylglucosamine 2-epimerase / N-acetylmannosamine kinase: gne (138615126).
N-Acetyl-D-glucosamine 6-phosphate => D-Glucosamine 6-phosphate. N-Acetyl-D-glucosamine 6-phosphate + H2O <=> D-Glucosamine 6-phosphate + Acetate (R02059, EC 3.5.1.25). Catalysed by N-acetylglucosamine-6-phosphate deacetylase: amdhd2 (138626993).
D-Glucosamine => D-Glucosamine 6-phosphate. ATP + D-Glucosamine <=> ADP + D-Glucosamine 6-phosphate (R01961, EC 2.7.1.1). Catalysed by hexokinase: 138615699, hkdc1, 138618150, hk2, 138635534.
Chitin => Chitobiose. Chitin + H2O <=> Chitobiose + Chitin (R02334, EC 3.2.1.14). Catalysed by chitinase: chia.1, 138624199, 138624306.
Chitobiose => N-Acetyl-D-glucosamine. Chitobiose + H2O <=> 2 N-Acetyl-D-glucosamine (R00022, EC 3.2.1.52). Catalysed by hexosaminidase: hexb (138622223), hexa (138626811).
alpha-D-Glucose 6-phosphate <=> beta-D-Fructose 6-phosphate (R02740, EC 5.3.1.9). Catalysed by glucose-6-phosphate isomerase: gpib (138616222), 138631751.
alpha-D-Glucose 6-phosphate <=> D-Fructose 6-phosphate (R13199, EC 5.3.1.9). Catalysed by glucose-6-phosphate isomerase: gpib, 138631751.
D-Fructose => D-Fructose 6-phosphate. ATP + D-Fructose <=> ADP + D-Fructose 6-phosphate (R00760, EC 2.7.1.1). Catalysed by hexokinase: 138615699, hkdc1, 138618150, hk2, 138635534.
N-Acetyl-D-galactosamine => N-Acetyl-alpha-D-galactosamine 1-phosphate. N-Acetyl-D-galactosamine + ATP <=> N-Acetyl-alpha-D-galactosamine 1-phosphate + ADP (R08967, EC 2.7.1.157). Catalysed by N-acetylgalactosamine kinase: galk2 (138626492).

Name of this pathway: Amino sugar and nucleotide sugar metabolism - Brachyistius frenatus (kelp perch)
KEGG pathway bfre00520
Class: Metabolism > Glycan biosynthesis and metabolism

## Modules complete in this genome
UDP-Glc biosynthesis, Glc => UDP-Glc (M00549)
UDP-Gal biosynthesis, Gal => UDP-Gal (M00554)
UDP-GlcNAc biosynthesis, eukaryotes, Fru-6P => UDP-GlcNAc (M00892)
UDP-GlcNAc biosynthesis, GlcNAc => UDP-GlcNAc (M01003)
GDP-Man biosynthesis, Man => GDP-Man (M01015)
GDP-Man biosynthesis, Fru-6P => GDP-Man (M01000)
